One subsystem of EMBL GEMs Desulfoluna spongiiphila AA1, a genome-scale metabolic model of Desulfoluna spongiiphila AA1: 3 reactions and 3 genes.
The model file names no subsystems; reactions are grouped by the subsystem or pathway that their identifiers have in BiGG, VMH, KEGG or MetaCyc, so a group may be only a fragment of its pathway.

reaction | equation | compartment | EC | gene rule | PMID
Glycine C acetyltransferase  irreversible | L-2-Amino-3-oxobutanoate + CoA => Acetyl-CoA + Glycine | cytosol | 2.3.1.37 | WP_092208123.1 | -
L-allo-Threonine Aldolase | L-Allo-threonine => Acetaldehyde + Glycine | cytosol | 4.1.2.5 | WP_092209611.1 | -
Threonine aldolase | L-Threonine => Acetaldehyde + Glycine | cytosol | 4.1.2.5 | WP_092209611.1 or WP_092211590.1 | -

Genes: WP_092208123.1, WP_092209611.1, WP_092211590.1

Subsystem: Glycine, serine, alanine, and threonine metabolism